Organism: Rattus norvegicus (translated from human by orthology)
Evidence: text mining, prediction, high-throughput screens or automatic expansion of pathway diagrams; not curated as such by hand

Text-mined or predicted regulation:
- Transcription factors without a cited paper, each regulates transcription of [this gene product]: A0A8I5ZMQ8, Egr1, Ets1, Fos, Tal1, Tfap2c [PAZAR, DoRothEA confidence D]

Target: A0A8I6AM09
Identifier: A0A8I6AM09